Organism: Triticum aestivum
Source: MapMan bin assignment (PLAZA 5.0)

Genes assigned to this bin (8):
LOC123044574, LOC123052439, LOC123088553, LOC123152320, LOC123165930, LOC123169476, LOC123188319, LOC543347

MapMan bin: Lipid metabolism > fatty acid biosynthesis > citrate shuttle > MPC pyruvate carrier complex > component MPC2
Identifier: 5.1.1.5.2
Parent bin: Lipid metabolism > fatty acid biosynthesis > citrate shuttle > MPC pyruvate carrier complex
